Organism: Mus musculus (translated from human by orthology)

Regulation collected from pathway and interaction resources:
Crx (Cone-rod homeobox protein) induces transcription of [this gene product] [ExTRI, GEREDB, SIGNOR, TRRUST, DoRothEA confidence D; PMID 18927113, 23565263]
Crebbp induces transcription of [this gene product] [TRRUST; PMID 18927113]
Ep300 (Histone acetyltransferase p300) induces transcription of [this gene product] [TRRUST; PMID 18927113]
Binding partners, no direction known: [this gene product] [HINT, HPRD, InnateDB; PMID 15644328, 27798099, 17804407]

Target: Rs1
Identifier: Q9Z1L4
Protein name: Retinoschisin